Chromatin organisation > DNA methylation > RNA-directed DNA methylation (RdDM) pathway > ssRNA polymerase (RDR2)
Asparagus officinalis, MapMan bin assignment (PLAZA 5.0)

Identifier: 12.5.1.9
Parent bin: Chromatin organisation > DNA methylation > RNA-directed DNA methylation (RdDM) pathway

Genes assigned to this bin (1):
- evm.TU.AsparagusV1_05.2322.V1.1
